AGORA2 Escherichia coli Mt1B1: Folate metabolism
Organism: Escherichia coli Mt1B1
21 reactions and 16 genes.

reaction | equation | compartment | EC | gene rule | PMID
ADCS: 4-amino-4-deoxychorismate synthase | chorismate + L-glutamine => 4-amino-4-deoxychorismate + L-glutamate | cytosol | 2.6.1.85 | Escherichia_coli_Mt1B1__.RAST.CDS.1105 or Escherichia_coli_Mt1B1__.RAST.CDS.3417 or Escherichia_coli_Mt1B1__.RAST.CDS.2921 | -
ADCL: 4-aminobenzoate synthase | 4-amino-4-deoxychorismate => 4-Aminobenzoate + H+ + Pyruvate | cytosol | 4.1.3.38 | Escherichia_coli_Mt1B1__.RAST.CDS.3641 | -
DHPS: dihydropteroate synthase | 2-Amino-4-hydroxy-6-hydroxymethyl-7,8-dihydropteridine + 4-Aminobenzoate => Dihydropteroate + H2O | cytosol | 2.5.1.15 | Escherichia_coli_Mt1B1__.RAST.CDS.1284 | -
DHFS: dihydrofolate synthase | ATP + Dihydropteroate + L-glutamate => ADP + 7,8-Dihydrofolate + H+ + phosphate | cytosol | 6.3.2.12 | Escherichia_coli_Mt1B1__.RAST.CDS.2346 and Escherichia_coli_Mt1B1__.RAST.CDS.2346 | -
DHFOR2: dihydrofolate reductase | 7,8-Dihydrofolate + NADP+ <=> Folate + NADPH | cytosol | 1.5.1.3 | Escherichia_coli_Mt1B1__.RAST.CDS.3127 or Escherichia_coli_Mt1B1__.RAST.CDS.4802 | -
DHFR: Dihydrofolate Reductase | 7,8-Dihydrofolate + H+ + NADPH <=> NADP+ + 5,6,7,8-Tetrahydrofolate | cytosol | 1.5.1.3 | Escherichia_coli_Mt1B1__.RAST.CDS.3127 or Escherichia_coli_Mt1B1__.RAST.CDS.4802 | -
FPGS_tm: TetrahydrofolateL-glutamate gamma-ligase (ADP-forming) | ATP + L-glutamate + 5,6,7,8-Tetrahydrofolate => ADP + H+ + phosphate + Tetrahydrofolyl-[Glu](2) | cytosol | 6.3.2.17 | Escherichia_coli_Mt1B1__.RAST.CDS.2346 and Escherichia_coli_Mt1B1__.RAST.CDS.2346 | -
FOLD3: dihydropteroate synthase | 2-Amino-4-hydroxy-6-hydroxymethyl-7,8-dihydropteridine diphosphate + 4-Aminobenzoate => Dihydropteroate + Diphosphate | cytosol | 2.5.1.15 | Escherichia_coli_Mt1B1__.RAST.CDS.1284 | -
FPGS7: Folylpolyglutamate Synthetase (10Fthf) | 10-Formyltetrahydrofolate + ATP + 4 L-glutamate => 10-formyltetrahydrofolate-[Glu](5) + ADP + 3 H2O + H+ + phosphate | cytosol | 6.3.2.17 | Escherichia_coli_Mt1B1__.RAST.CDS.2346 and Escherichia_coli_Mt1B1__.RAST.CDS.2346 | -
AKP1: alkaline phosphatase (Dihydroneopterin) | 7,8-dihydroneopterin 3-triphosphate(4-) + 3 H2O => Dihydroneopterin + 2 H+ + 3 phosphate | cytosol | 3.1.3.1 | Escherichia_coli_Mt1B1__.RAST.CDS.4408 | -
DHNPA: dihydroneopterin aldolase | Dihydroneopterin => 2-Amino-4-hydroxy-6-hydroxymethyl-7,8-dihydropteridine + glycolaldehyde | cytosol | 4.1.2.25 | Escherichia_coli_Mt1B1__.RAST.CDS.1395 | -
HPPK: 2-amino-4-hydroxy-6-hydroxymethyldihydropteridine diphosphokinase | 2-Amino-4-hydroxy-6-hydroxymethyl-7,8-dihydropteridine + ATP => 2-Amino-4-hydroxy-6-hydroxymethyl-7,8-dihydropteridine diphosphate + AMP + H+ | cytosol | 2.7.6.3 | Escherichia_coli_Mt1B1__.RAST.CDS.4703 | -
FTHFCL: 5-Formethyltetrahydrofolate Cyclo-Ligase | 5-formyltetrahydrofolate(2-) + ATP => ADP + 5,10-Methenyltetrahydrofolate + phosphate | cytosol | 6.3.3.2 | Escherichia_coli_Mt1B1__.RAST.CDS.1781 | -
MTHFC: Methenyltetrahydrofolate Cyclohydrolase | H2O + 5,10-Methenyltetrahydrofolate <=> 10-Formyltetrahydrofolate + H+ | cytosol | 3.5.4.9 | Escherichia_coli_Mt1B1__.RAST.CDS.4261 and Escherichia_coli_Mt1B1__.RAST.CDS.4261 | -
FTHFD: formyltetrahydrofolate deformylase | 10-Formyltetrahydrofolate + H2O => Formate + H+ + 5,6,7,8-Tetrahydrofolate | cytosol | 3.5.1.10 | Escherichia_coli_Mt1B1__.RAST.CDS.3450 | -
MTHFD: Methylenetetrahydrofolate Dehydrogenase (NADP) | 5,10-Methylenetetrahydrofolate + NADP+ <=> 5,10-Methenyltetrahydrofolate + NADPH | cytosol | 1.5.1.5 | Escherichia_coli_Mt1B1__.RAST.CDS.4261 and Escherichia_coli_Mt1B1__.RAST.CDS.4261 | -
METFR: methylenetetrahydrofolate reductase NADPH2 | 5-Methyltetrahydrofolate + NADP+ <=> 2 H+ + 5,10-Methylenetetrahydrofolate + NADPH | cytosol | 1.5.1.20 | Escherichia_coli_Mt1B1__.RAST.CDS.484 | -
r0120: GTP 7, 8-8, 9-Dihydrolase | GTP + H2O => Formamidopyrimidine nucleoside triphosphate | cytosol | 3.5.4.16 | Escherichia_coli_Mt1B1__.RAST.CDS.2514 | -
r0775: Formamidopyrimidine Nucleoside Triphosphate 7, 8-8, 9-Dihydrolase | Formamidopyrimidine nucleoside triphosphate + H2O => 2,5-Diaminopyrimidine nucleoside triphosphate + Formate + H+ | cytosol | 3.5.4.16 | Escherichia_coli_Mt1B1__.RAST.CDS.2514 | -
r0777: GTP 7, 8-8, 9-Dihydrolase | 2,5-Diaminopyrimidine nucleoside triphosphate => 2,5-Diamino-6-(5-triphosphoryl-3,4-trihydroxy-2-oxopentyl)- amino-4-oxopyrimidine | cytosol | 3.5.4.16 | Escherichia_coli_Mt1B1__.RAST.CDS.2514 | -
r0708: 2-Amino-4-Hydroxy-6- (Erythro-1, 2, 3-Trihydroxypropyl) Dihydropteridine Triphosphate 7, 8-8, 9-Dihydrolase | 7,8-dihydroneopterin 3-triphosphate(4-) + H2O => 2,5-Diamino-6-(5-triphosphoryl-3,4-trihydroxy-2-oxopentyl)- amino-4-oxopyrimidine | cytosol | 3.5.4.16 | Escherichia_coli_Mt1B1__.RAST.CDS.2514 | -